Coenzyme A biosynthesis in Rasiella rasia

Class: Cofactor biosynthesis. Proteins placed by automatic annotation (unreviewed entries).

Sub-pathway: CoA from (R)-pantothenate
Step 1 of 5: pantothenate kinase (EC 2.7.1.33). Genes: coaX (G5B37_07455, A0A6G6GLL5)
  (R)-pantothenate + ATP = (R)-4'-phosphopantothenate + ADP + H(+) [RHEA:16373]
Step 3 of 5: phosphopantothenoylcysteine decarboxylase (EC 4.1.1.36); phosphopantothenate--cysteine ligase (CTP) (EC 6.3.2.5). Genes: coaBC (G5B37_14450, A0A6G6GQG7)
  N-[(R)-4-phosphopantothenoyl]-L-cysteine + H(+) = (R)-4'-phosphopantetheine + CO2 [RHEA:16793]
  (R)-4'-phosphopantothenate + L-cysteine + CTP = N-[(R)-4-phosphopantothenoyl]-L-cysteine + CMP + diphosphate + H(+) [RHEA:19397]
Step 4 of 5: pantetheine-phosphate adenylyltransferase (EC 2.7.7.3). Genes: coaD (G5B37_06095, A0A6G6GT42)
  (R)-4'-phosphopantetheine + ATP + H(+) = 3'-dephospho-CoA + diphosphate [RHEA:19801]
Step 5 of 5: dephospho-CoA kinase (EC 2.7.1.24). Genes: coaE (G5B37_14500, A0A6G6GQH9)
  3'-dephospho-CoA + ATP = ADP + CoA + H(+) [RHEA:18245]
